# Cytoskeleton organisation > plastid movement > WEB1-PMI2 actin filament reorganisation complex > component WEB1

Organism: Vaccinium macrocarpon
Source: MapMan bin assignment (PLAZA 5.0)

Genes assigned to this bin (1):
- vmacro04450

Identifier: 20.5.7.1
Parent bin: Cytoskeleton organisation > plastid movement > WEB1-PMI2 actin filament reorganisation complex
